Fatty acid beta-oxidation in Micromonospora krabiensis

Class: Lipid metabolism. Proteins placed by automatic annotation (unreviewed entries).

Member: 3-hydroxyacyl-CoA dehydrogenase (EC 1.1.1.35). Genes: GA0070620_2663 (A0A1C3N3N4)
  a (3S)-3-hydroxyacyl-CoA + NAD(+) = a 3-oxoacyl-CoA + NADH + H(+) [RHEA:22432]
